2819369.3 (emmamglass/ProbioticsAndWomensHealth): genome-scale metabolic model of Capnocytophaga bilenii
File 2819369.3.sbml in the GitHub repository emmamglass/ProbioticsAndWomensHealth.

The model has 889 reactions, 960 metabolites and 612 genes. Metabolites by compartment: cytosol 912, extracellular 48.
The model file names no subsystems; reactions are grouped by the subsystem or pathway that their identifiers have in BiGG, VMH, KEGG or MetaCyc, so a group may be only a fragment of its pathway.

Subsystems (reactions, genes):
- Reactions with no subsystem: 81, 68
- Purine metabolism: 71, 65
- Pyrimidine metabolism: 58, 49
- Exchange and demand reactions: 49, 0
- Fatty acid biosynthesis: 42, 29
- Transport: 42, 0
- Glycolysis / Gluconeogenesis: 23, 24
- Cysteine and methionine metabolism: 22, 21
- Glycine, serine and threonine metabolism: 20, 20
- Amino sugar and nucleotide sugar metabolism: 20, 23
- Ubiquinone and other terpenoid-quinone biosynthesis: 20, 20
- Phenylalanine, tyrosine and tryptophan biosynthesis: 19, 21
- Glycerophospholipid metabolism: 19, 11
- Porphyrin and chlorophyll metabolism: 19, 25
- Lipopolysaccharide biosynthesis: 15, 19
- Nicotinate and nicotinamide metabolism: 15, 17
- Arginine and proline metabolism: 14, 24
- One carbon pool by folate: 14, 14
- Alanine, aspartate and glutamate metabolism: 13, 19
- Citrate cycle (TCA cycle): 12, 15
- Pantothenate and CoA biosynthesis: 11, 9
- Riboflavin metabolism: 10, 11
- Valine, leucine and isoleucine degradation: 10, 7
- Terpenoid backbone biosynthesis: 10, 7
- Folate biosynthesis: 10, 8
- Phenylalanine metabolism: 9, 12
- Pentose phosphate pathway: 9, 10
- Lysine biosynthesis: 9, 12
- Fructose and mannose metabolism: 9, 11
- Glutathione metabolism: 8, 8
- Starch and sucrose metabolism: 8, 9
- Vitamin B6 metabolism: 8, 5
- Pyruvate metabolism: 7, 8
- Thiamine metabolism: 7, 7
- Galactose metabolism: 7, 8
- Drug metabolism - other enzymes: 6, 7
- Methane metabolism: 6, 8
- Selenocompound metabolism: 6, 20
- Peptidoglycan biosynthesis: 6, 8
- Biotin metabolism: 6, 5
- Chlorocyclohexane and chlorobenzene degradation: 6, 2
- Glycerolipid metabolism: 5, 6
- Nitrogen metabolism: 5, 12
- Streptomycin biosynthesis: 5, 6
- Carotenoid biosynthesis: 5, 1
- Limonene and pinene degradation: 5, 2
- Benzoate degradation: 5, 5
- D-Glutamine and D-glutamate metabolism: 4, 5
- Toluene degradation: 4, 2
- Ether lipid metabolism: 3, 2
- Propanoate metabolism: 3, 4
- Taurine and hypotaurine metabolism: 3, 4
- Cyanoamino acid metabolism: 3, 3
- Glyoxylate and dicarboxylate metabolism: 3, 5
- Sulfur metabolism: 3, 2
- Nitrotoluene degradation: 3, 3
- Sphingolipid metabolism: 3, 6
- Tryptophan metabolism: 3, 3
- Monoterpenoid biosynthesis: 3, 1
- Sesquiterpenoid and triterpenoid biosynthesis: 2, 1
- Carbon fixation in photosynthetic organisms: 2, 4
- molybdenum cofactor biosynthesis: 2, 5
- beta-Alanine metabolism: 2, 2
- Arachidonic acid metabolism: 2, 1
- D-Alanine metabolism: 2, 2
- Phenylpropanoid biosynthesis: 2, 3
- Tyrosine metabolism: 2, 3
- Fluorobenzoate degradation: 2, 1
- Inositol phosphate metabolism: 2, 2
- Styrene degradation: 2, 2
- Aminobenzoate degradation: 2, 2
- Histidine metabolism: 2, 3
- Xylene degradation: 2, 1
- pyoverdine I biosynthesis: 2, 0
- superpathway of (Kdo)2-lipid A biosynthesis: 1, 1
- Biosynthesis of ansamycins: 1, 2
- Chloroalkane and chloroalkene degradation: 1, 3
- N-Glycan biosynthesis: 1, 4
- C5-Branched dibasic acid metabolism: 1, 2
- Glycosphingolipid biosynthesis - ganglio series: 1, 5
- Lipoic acid metabolism: 1, 2
- nylon-6 oligomer degradation: 1, 1
- Biosynthesis of unsaturated fatty acids: 1, 4
- superpathway of seleno-compound metabolism: 1, 2
- enterobacterial common antigen biosynthesis: 1, 1
- Kdo transfer to lipid IVA III (Chlamydia): 1, 2
- Fatty Acid Degradation: 1, 2
- fatty acid beta-oxidation II (peroxisome): 1, 2
- Pentose and glucuronate interconversions: 1, 1
- lactose degradation II: 1, 4
- Geraniol degradation: 1, 1
- Synthesis and degradation of ketone bodies: 1, 1
- pyruvate fermentation to acetate and lactate I: 1, 5
- superpathway of cytosolic glycolysis (plants), pyruvate dehydrogenase and TCA cycle: 1, 5
- cyanate degradation: 1, 1
- Biosynthesis of type II polyketide backbone: 1, 1
- Butanoate metabolism: 1, 1
- Polyketide sugar unit biosynthesis: 1, 1
- Ascorbate and aldarate metabolism: 1, 1
- L-methionine biosynthesis IV (archaea): 1, 0
- nitrogen fixation II (flavodoxin): 1, 0
- L-lysine biosynthesis I: 1, 0
- assimilatory sulfate reduction II: 1, 0
- L-proline biosynthesis II (from arginine): 1, 0
- superpathway of fatty acid biosynthesis initiation (E. coli): 1, 0
- iron reduction and absorption: 1, 0
- Valine, leucine and isoleucine biosynthesis: 1, 0
- 1,3-propanediol biosynthesis (engineered): 1, 0
- hydrogen production I: 1, 0

Biomass reaction Biomass Reaction: 0.4 Protein biosynthesis + 0.15 RNA transcription + 0.05 DNA replication + 0.05 Lipid + 0.2 Cofactor Pool + 20 H2O + 20 ATP => Biomass + 20 ADP + 20 Phosphate